Organism: Pseudactinotalea HY158, genome GCF_009660225.1 (Actinomycetota); 9 of 11 orthologous groups of one pathway present.

- Gdh, Glucose 1-dehydrogenase (COG1063; EC 1.1.1.47): GCE65_RS02610 (WP_153877281.1, 336 aa), GCE65_RS03035 (WP_153877336.1, 338 aa), GCE65_RS08815 (WP_153878126.1, 335 aa), GCE65_RS09105 (WP_228759868.1, 341 aa), GCE65_RS11110 (WP_228759909.1, 349 aa), GCE65_RS11115 (WP_153878438.1, 327 aa), GCE65_RS11740 (WP_153878527.1, 357 aa), GCE65_RS14175 (WP_152909679.1, 403 aa)
  (1) D-glucose + NADP(+) = D-glucono-1,5-lactone + NADPH + H(+). (2) D-glucose + NAD(+) = D-glucono-1,5-lactone + NADH + H(+)
- Gld, Glucose 1-dehydrogenase (COG2303; EC 1.1.5.9): GCE65_RS01375 (WP_153877114.1, 569 aa)
  a quinone + D-glucose = D-glucono-1,5-lactone + a quinol
- GntK, Gluconate kinase (COG3265; EC 2.7.1.12): GCE65_RS05975 (WP_153877741.1, 175 aa)
  D-gluconate + ATP = 6-phospho-D-gluconate + ADP + H(+)
- GntF, Gluconate kinase (COG1070; EC 2.7.1.12): GCE65_RS09070 (WP_228759866.1, 462 aa), GCE65_RS11080 (WP_153878432.1, 499 aa), GCE65_RS11220 (WP_153878453.1, 478 aa), GCE65_RS11735 (WP_153878526.1, 490 aa), GCE65_RS15605 (WP_153879024.1, 485 aa), GCE65_RS15835 (WP_153879058.1, 496 aa)
  D-gluconate + ATP = 6-phospho-D-gluconate + ADP + H(+)
- Gad, Gluconate dehydratase (COG4948; EC 4.2.1.39): GCE65_RS01380 (WP_228760055.1, 368 aa), GCE65_RS02365 (WP_153877240.1, 439 aa), GCE65_RS09520 (WP_228759876.1, 360 aa)
  D-gluconate = 2-dehydro-3-deoxy-D-gluconate + H2O
- CutA, Glyceraldehyde dehydrogenase large chain (COG1529; EC 1.2.99.8): GCE65_RS10805 (WP_153878396.1, 801 aa), GCE65_RS15265 (WP_194928740.1, 818 aa)
  D-glyceraldehyde + A + H2O = (R)-glycerate + AH2 + H(+)
- CutB, Glyceraldehyde dehydrogenase medium chain (COG1319; EC 1.2.99.8): GCE65_RS10810 (WP_152818422.1, 285 aa), GCE65_RS15275 (WP_153878973.1, 284 aa)
  D-glyceraldehyde + A + H2O = (R)-glycerate + AH2 + H(+)
- CutC, Glyceraldehyde dehydrogenase small chain (COG2080; EC 1.2.99.8): GCE65_RS10800 (WP_153878395.1, 160 aa), GCE65_RS15270 (WP_153878972.1, 175 aa)
  D-glyceraldehyde + A + H2O = (R)-glycerate + AH2 + H(+)
- GarK, Glycerate 2-kinase (COG1929; EC 2.7.1.165): GCE65_RS05080 (WP_153877620.1, 386 aa), GCE65_RS06795 (WP_194928858.1, 385 aa)
  (R)-glycerate + ATP = (2R)-2-phosphoglycerate + ADP + H(+)
Not found in this genome: Gnl (COG3386), GckA (COG2379)

Pathway or system: Non-phosphorylated Entner-Doudoroff pathway.
